# Pancreatic cancer - Galeopterus variegatus (Sunda flying lemur)
KEGG pathway gvr05212
Organism: Galeopterus variegatus (Sunda flying lemur) (Eukaryotes > Animals > Mammals > Dermoptera)
Derived from the reference map by orthology, which does not show that the pathway is active here.
Class: Human Diseases > Cancer: specific types

[Interactions and regulation (reference wiring, genes placed by orthology)]
  KRAS activates PIK3CD group (PIK3CD, PIK3CA, PIK3CB, PIK3R3, PIK3R2, PIK3R1), BRAF/RAF1/ARAF and RALGDS/103581819 [RALGDS].
  BRAF/RAF1/ARAF activates MAP2K1 by phosphorylation.
  MAP2K1 activates MAPK1/MAPK3 and MAPK8 group (MAPK8, MAPK9, 103582610 [JNK], 103603521 [JNK]) by phosphorylation.
  RALGDS/103581819 [RALGDS] activates RALB/103596226 [RALA].
  RALB/103596226 [RALA] activates RALBP1 and PLD2/103609225 [PLD1_2].
  PLD2/103609225 [PLD1_2] activates Phosphatidate.
  RALBP1 inhibits RAC1 group (RAC1, RAC2, RAC3, 103598977 [CDC42]).
  Phosphatidylinositol-3,4,5-trisphosphate activates PIK3CD group, ARHGEF6/103607015 [ARHGEF6] and AKT3 group (AKT3, AKT1, AKT2, 103605698 [AKT]).
  ARHGEF6/103607015 [ARHGEF6] activates RAC1/RAC2/RAC3.
  RAC1/RAC2/RAC3 activates NFKB1/RELA.
  AKT3 group activates CHUK/IKBKB/IKBKG by phosphorylation.
  AKT3 group inhibits BAD and CASP9 by phosphorylation.
  BAD inhibits BCL2L1.
  CHUK/IKBKB/IKBKG activates NFKB1/RELA.
  TGFA activates EGFR/103604776 [EGFR].
  EGFR/103604776 [EGFR] binds ERBB2.
  EGF activates EGFR/103604776 [EGFR].
  The complex of ERBB2 + EGFR/103604776 [EGFR] activates JAK1.
  The complex of ERBB2 + EGFR/103604776 [EGFR] acts indirectly on PIK3CD group.
  PIK3CD group activates Phosphatidylinositol-3,4,5-trisphosphate.
  AKT3 group activates BCL2L1.
  AKT3 group acts indirectly on NFKB1/RELA.
  AKT3 group activates MTOR by phosphorylation.
  MTOR activates RPS6KB2/RPS6KB1.
  NFKB1/RELA induces expression of VEGFA.
  JAK1 activates 103595356 [STAT3] and STAT1 by phosphorylation.
  STAT1 induces expression of VEGFA.
  103595356 [STAT3] induces expression of VEGFA.
  CDKN2A dissociates from CDK4/CDK6 (missing interaction).
  CDK4/CDK6 binds CCND1.
  TP53 has lost its interaction with CDKN1A, GADD45G/GADD45A/GADD45B, BAX, BAK1, DDB2 and POLK.
  The complex of CDK4/CDK6 + CCND1 phosphorylates RB1.
  RB1 dissociates from E2F1/E2F2/E2F3.
  TGFB2 group (TGFB2, TGFB3, 103599185 [TGFB1], 103599191 [TGFB1]) activates the complex of TGFBR1 + TGFBR2.
  The complex of TGFBR1 + TGFBR2 activates SMAD2/SMAD3 by phosphorylation.
  SMAD2/SMAD3 binds SMAD4.
  TGFBR1 binds TGFBR2.
  BRCA2 binds RAD51.

[Genes]
  PIK3CD (103586572): phosphatidylinositol 4,5-bisphosphate 3-kinase catalytic subunit delta isoform isoform X1 [K00922; EC 2.7.1.153]
  PIK3CA (103586784): phosphatidylinositol 4,5-bisphosphate 3-kinase catalytic subunit alpha isoform [K00922; EC 2.7.1.153]
  PIK3CB (103587883): phosphatidylinositol 4,5-bisphosphate 3-kinase catalytic subunit beta isoform [K00922; EC 2.7.1.153]
  PLD2 (103588418): phospholipase D2 [K01115; EC 3.1.4.4]
  103609225: phospholipase D1 [K01115; EC 3.1.4.4]
  CDK4 (103609174): cyclin-dependent kinase 4 [K02089; EC 2.7.11.22]
  CDK6 (103590136): cyclin-dependent kinase 6 [K02091; EC 2.7.11.22]
  BAD (103586204): bcl2 antagonist of cell death [K02158]
  BAX (103587762): apoptosis regulator BAX isoform X1 [K02159]
  NFKB1 (103597025): nuclear factor NF-kappa-B p105 subunit [K02580]
  PIK3R3 (103585463): LOW QUALITY PROTEIN: phosphatidylinositol 3-kinase regulatory subunit gamma [K02649]
  PIK3R2 (103593683): phosphatidylinositol 3-kinase regulatory subunit beta [K02649]
  PIK3R1 (103608454): phosphatidylinositol 3-kinase regulatory subunit alpha isoform X1 [K02649]
  POLK (103598508): DNA polymerase kappa [K03511; EC 2.7.7.7]
  EGF (103588497): pro-epidermal growth factor isoform X1 [K04357]
  EGFR (103595295): epidermal growth factor receptor [K04361; EC 2.7.10.1]
  103604776: epidermal growth factor receptor-like [K04361; EC 2.7.10.1]
  BRAF (103596180): serine/threonine-protein kinase B-raf isoform X1 [K04365; EC 2.7.11.1]
  RAF1 (103590618): RAF proto-oncogene serine/threonine-protein kinase [K04366; EC 2.7.11.1]
  MAP2K1 (103596129): dual specificity mitogen-activated protein kinase kinase 1 [K04368; EC 2.7.12.2]
  MAPK1 (103592192): mitogen-activated protein kinase 1 [K04371; EC 2.7.11.24]
  MAPK3 (103600324): mitogen-activated protein kinase 3 [K04371; EC 2.7.11.24]
  TGFBR2 (103591905): TGF-beta receptor type-2 isoform X1 [K04388; EC 2.7.11.30]
  RAC1 (103594082): ras-related C3 botulinum toxin substrate 1 [K04392]
  103598977: cell division control protein 42 homolog isoform X1 [K04393]
  CASP9 (103590595): caspase-9 [K04399; EC 3.4.22.62]
  GADD45G (103588373): growth arrest and DNA damage-inducible protein GADD45 gamma [K04402]
  GADD45A (103592005): growth arrest and DNA damage-inducible protein GADD45 alpha [K04402]
  GADD45B (103597016): growth arrest and DNA damage-inducible protein GADD45 beta [K04402]
  103582610: mitogen-activated protein kinase 9-like isoform X1 [K04440; EC 2.7.11.24]
  MAPK8 (103585627): mitogen-activated protein kinase 8 [K04440; EC 2.7.11.24]
  103603521: mitogen-activated protein kinase 10 [K04440; EC 2.7.11.24]
  MAPK9 (103606635): mitogen-activated protein kinase 9 isoform X1 [K04440; EC 2.7.11.24]
  TP53 (103591400): cellular tumor antigen p53 [K04451]
  AKT3 (103590279): RAC-gamma serine/threonine-protein kinase [K04456; EC 2.7.11.1]
  AKT1 (103596384): RAC-alpha serine/threonine-protein kinase [K04456; EC 2.7.11.1]
  AKT2 (103598325): RAC-beta serine/threonine-protein kinase isoform X1 [K04456; EC 2.7.11.1]
  103605698: RAC-gamma serine/threonine-protein kinase-like [K04456; EC 2.7.11.1]
  CHUK (103588798): inhibitor of nuclear factor kappa-B kinase subunit alpha [K04467; EC 2.7.11.10]
  RAD51 (103588531): DNA repair protein RAD51 homolog 1 isoform X1 [K04482]
  SMAD2 (103595293): mothers against decapentaplegic homolog 2 [K04500]
  SMAD4 (103600109): mothers against decapentaplegic homolog 4 isoform X1 [K04501]
  CCND1 (103607082): G1/S-specific cyclin-D1 [K04503]
  BCL2L1 (103594063): bcl-2-like protein 1 isoform X1 [K04570]
  TGFBR1 (103587310): TGF-beta receptor type-1 [K04674; EC 2.7.11.30]
  RPS6KB2 (103589982): ribosomal protein S6 kinase beta-2 isoform X1 [K04688; EC 2.7.11.1]
  RPS6KB1 (103595380): ribosomal protein S6 kinase beta-1 isoform X1 [K04688; EC 2.7.11.1]
  103595356: signal transducer and activator of transcription 3 [K04692]
  RELA (103595334): transcription factor p65 [K04735]
  ERBB2 (103605206): receptor tyrosine-protein kinase erbB-2 [K05083; EC 2.7.10.1]
  VEGFA (103585760): LOW QUALITY PROTEIN: vascular endothelial growth factor A [K05448]
  103607015: Rho guanine nucleotide exchange factor 6 [K05729]
  ARHGEF6 (103607163): rho guanine nucleotide exchange factor 6 [K05729]
  RB1 (103593663): retinoblastoma-associated protein [K06618]
  E2F3 (103590253): transcription factor E2F3 [K06620]
  CDKN2A (103608706): cyclin-dependent kinase inhibitor 2A isoform X1 [K06621]
  CDKN1A (103607313): cyclin-dependent kinase inhibitor 1 [K06625]
  MTOR (103601062): serine/threonine-protein kinase mTOR isoform X1 [K07203; EC 2.7.11.1]
  IKBKB (103589266): inhibitor of nuclear factor kappa-B kinase subunit beta [K07209; EC 2.7.11.10]
  IKBKG (103604367): NF-kappa-B essential modulator [K07210]
  KRAS (103599501): GTPase KRas [K07827]
  103596226: ras-related protein Ral-A-like [K07834]
  RALB (103602525): ras-related protein Ral-B [K07835]
  RAC2 (103606391): ras-related C3 botulinum toxin substrate 2 [K07860]
  RAC3 (103593345): ras-related C3 botulinum toxin substrate 3 [K07861]
  103581819: ral-GDS-related protein-like [K08732]
  RALGDS (103582164): ral guanine nucleotide dissociation stimulator [K08732]
  RALBP1 (103590485): ralA-binding protein 1 [K08773]
  TGFA (103603040): protransforming growth factor alpha isoform X1 [K08774]
  BRCA2 (103595849): breast cancer type 2 susceptibility protein [K08775]
  ARAF (103594183): serine/threonine-protein kinase A-Raf [K08845; EC 2.7.11.1]
  E2F2 (103590624): transcription factor E2F2 [K09389]
  DDB2 (103592096): DNA damage-binding protein 2 [K10140]
  JAK1 (103591505): tyrosine-protein kinase JAK1 [K11217; EC 2.7.10.2]
  STAT1 (103588074): signal transducer and activator of transcription 1-alpha/beta [K11220]
  103599185: transforming growth factor beta-1 [K13375]
  103599191: transforming growth factor beta-1 [K13375]
  TGFB2 (103604625): transforming growth factor beta-2 isoform X1 [K13376]
  TGFB3 (103585960): transforming growth factor beta-3 [K13377]
  BAK1 (103599851): bcl-2 homologous antagonist/killer [K14021]
  E2F1 (103586861): transcription factor E2F1 [K17454]
  SMAD3 (103590291): mothers against decapentaplegic homolog 3 isoform X1 [K23605]
